L-valine degradation in Nocardiopsis metallicus

Class: Amino-acid degradation. Proteins placed by automatic annotation (unreviewed entries).

Member: 3-hydroxyisobutyrate dehydrogenase (EC 1.1.1.31). Genes: HNR07_005582 (A0A840WRC9)
  3-hydroxy-2-methylpropanoate + NAD(+) = 2-methyl-3-oxopropanoate + NADH + H(+) [RHEA:17681]
